Propanoyl-CoA degradation in Mesorhizobium temperatum

Class: Metabolic intermediate metabolism. Proteins placed by automatic annotation (unreviewed entries).

Sub-pathway: succinyl-CoA from propanoyl-CoA
Step 1 of 3: propionyl-CoA carboxylase (EC 6.4.1.3). Genes: CIT26_10630 (A0A271LRQ8)
  propanoyl-CoA + hydrogencarbonate + ATP = (S)-methylmalonyl-CoA + ADP + phosphate + H(+) [RHEA:23720]
